Nucleotide Salvage Pathway in Nonlabens marinus S1 08
Subsystem of EMBL GEMs Nonlabens marinus S1 08, a genome-scale metabolic model of Nonlabens marinus S1 08. It holds 92 reactions and 40 genes.
The model file names no subsystems; reactions are grouped by the subsystem or pathway that their identifiers have in BiGG, VMH, KEGG or MetaCyc, so a group may be only a fragment of its pathway.

1. Adenylate kinase (ADK1), EC 2.7.4.3
   AMP + ATP <-> 2 ADP  (cytosol)
   Genes: WP_084217636.1

2. Adentylate kinase (GTP) (ADK3), EC 2.7.4.4
   AMP + GTP <-> ADP + GDP  (cytosol)
   Genes: WP_041495332.1 or WP_084217636.1

3. Ap4A synthetase (AP4AS), EC 2.7.7
   2 ATP + H+ -> P1,P4-Bis(5'-adenosyl) tetraphosphate + Diphosphate  (cytosol)
   Genes: WP_041496210.1

4. Ap4A hydrolase (AP4AH), EC 3.6.1.41
   P1,P4-Bis(5'-adenosyl) tetraphosphate + H2O -> 2 ADP + 2 H+  (cytosol)
   Genes: WP_041495337.1

5. ATP amine hydrolysis (spontaneous) (ATPHs), EC 3.5.4.18
   ATP + H+ + H2O -> ITP + Ammonium  (cytosol)
   Genes: none (spontaneous)

6. Adentylate kinase (ITP) (ADK4)
   AMP + ITP <-> ADP + IDP  (cytosol)
   Genes: WP_084217636.1

7. Nucleoside-triphosphatase (ITP) (NTP10), EC 3.6.1.5
   H2O + ITP -> H+ + IDP + Phosphate  (cytosol)
   Genes: WP_041495113.1

8. Nucleoside triphosphate pyrophosphorylase (itp) (NTPP9), EC 3.6.1.8
   H2O + ITP -> H+ + IMP + Diphosphate  (cytosol)
   Genes: WP_041496426.1 or WP_041497198.1

9. 5'-nucleotidase (IMP) (NTD11), EC 3.1.3.5
   H2O + IMP -> Inosine + Phosphate  (cytosol)
   Genes: WP_041496043.1 or WP_052476869.1

10. Purine-nucleoside phosphorylase (Inosine) (PUNP5), EC 2.4.2.15
   Inosine + Phosphate <-> Hypoxanthine + Alpha-D-Ribose 1-phosphate  (cytosol)
   Genes: WP_041495920.1 or WP_041496739.1

11. Purine-nucleoside phosphorylase (Deoxyinosine) (PUNP6), EC 2.4.2.4
   Deoxyinosine + Phosphate <-> 2-Deoxy-D-ribose 1-phosphate + Hypoxanthine  (cytosol)
   Genes: WP_041495920.1 or WP_041496739.1

12. Deoxyuridine phosphorylase (DURIPP), EC 2.4.2.4
   Deoxyuridine + Phosphate <-> 2-Deoxy-D-ribose 1-phosphate + Uracil  (cytosol)
   Genes: WP_041495920.1

13. Purine-nucleoside phosphorylase (Deoxyadenosine) (PUNP2), EC 2.4.2.1
   Deoxyadenosine + Phosphate <-> 2-Deoxy-D-ribose 1-phosphate + Adenine  (cytosol)
   Genes: WP_041495920.1 or WP_041496739.1

14. Purine-nucleoside phosphorylase (Deoxyguanosine) (PUNP4), EC 2.4.2.4
   Deoxyguanosine + Phosphate <-> 2-Deoxy-D-ribose 1-phosphate + Guanine  (cytosol)
   Genes: WP_041495920.1 or WP_041496739.1

15. Thymidine phosphorylase (TMDPP), EC 2.4.2.4
   Phosphate + Thymidine <-> 2-Deoxy-D-ribose 1-phosphate + Thymine  (cytosol)

16. Guanine phosphoribosyltransferase (GUAPRT), EC 2.4.2.8
   Guanine + 5-Phospho-alpha-D-ribose 1-diphosphate -> GMP + Diphosphate  (cytosol)
   Genes: WP_041494830.1

17. Guanylate kinase (GMP:ATP) (GK1), EC 2.7.4.8
   ATP + GMP <-> ADP + GDP  (cytosol)
   Genes: WP_041495332.1

18. 5'-nucleotidase (GMP) (NTD9), EC 3.1.3.5
   GMP + H2O -> Guanosine + Phosphate  (cytosol)
   Genes: WP_041496043.1 or WP_041496401.1 or WP_052476869.1

19. Purine-nucleoside phosphorylase (Guanosine) (PUNP3), EC 2.4.2.15
   Guanosine + Phosphate <-> Guanine + Alpha-D-Ribose 1-phosphate  (cytosol)
   Genes: WP_041495920.1 or WP_041496739.1

20. Purine-nucleoside phosphorylase (Adenosine) (PUNP1), EC 2.4.2.1
   Adenosine + Phosphate <-> Adenine + Alpha-D-Ribose 1-phosphate  (cytosol)
   Genes: WP_041495920.1 or WP_041496739.1

21. Adenine deaminase (ADD), EC 3.5.4.2
   Adenine + H+ + H2O -> Hypoxanthine + Ammonium  (cytosol)
   Genes: WP_041495746.1

22. Adenine phosphoribosyltransferase (ADPT), EC 2.4.2.8
   Adenine + 5-Phospho-alpha-D-ribose 1-diphosphate -> AMP + Diphosphate  (cytosol)
   Genes: WP_041494830.1

23. Purine-nucleoside phosphorylase (Xanthosine) (PUNP7), EC 2.4.2.1
   Phosphate + Xanthosine <-> Alpha-D-Ribose 1-phosphate + Xanthine  (cytosol)
   Genes: WP_041495920.1 or WP_041496739.1

24. Pyrimidine-nucleoside phosphorylase (uracil) (PYNP2r), EC 2.4.2.3
   Phosphate + Uridine <-> Alpha-D-Ribose 1-phosphate + Uracil  (cytosol)
   Genes: WP_041496739.1

25. Uracil phosphoribosyltransferase (UPPRT), EC 2.4.2.9
   5-Phospho-alpha-D-ribose 1-diphosphate + Uracil -> Diphosphate + UMP  (cytosol)
   Genes: WP_041494873.1 or WP_041497091.1

26. 5'-nucleotidase (UMP) (NTD2), EC 3.1.3.5
   H2O + UMP -> Phosphate + Uridine  (cytosol)
   Genes: WP_041494998.1 or WP_041496043.1 or WP_041496401.1 or WP_052476869.1

27. Uridine kinase  ATPUridine (URIK1), EC 2.7.1.48
   ATP + Uridine -> ADP + H+ + UMP  (cytosol)
   Genes: WP_041496983.1

28. UMP kinase (UMPK), EC 2.7.4.4
   ATP + UMP <-> ADP + UDP  (cytosol)
   Genes: WP_041495233.1 or WP_041497095.1

29. Uridine kinase (GTP:Uridine) (URIK2), EC 2.7.1.48
   GTP + Uridine -> GDP + H+ + UMP  (cytosol)
   Genes: WP_041496983.1

30. Cytosine deaminase (CSND), EC 3.5.4.1
   Cytosine + H+ + H2O -> Ammonium + Uracil  (cytosol)
   Genes: WP_041495752.1

31. Cytidylate kinase (CMP) (CYTK1), EC 2.7.4.25
   ATP + CMP <-> ADP + CDP  (cytosol)
   Genes: WP_041497095.1

32. Nucleoside-diphosphate kinase (ATP:CDP) (NDPK3), EC 2.7.4.6
   ATP + CDP <-> ADP + CTP  (cytosol)
   Genes: WP_041496745.1

33. Nucleoside-triphosphatase (CTP) (NTP5), EC 3.6.1.5
   CTP + H2O -> CDP + H+ + Phosphate  (cytosol)
   Genes: WP_041495113.1

34. Pyruvate kinase(4) (PYK4), EC 2.7.1.40
   CDP + H+ + Phosphoenolpyruvate -> CTP + Pyruvate  (cytosol)
   Genes: WP_041495310.1

35. Nucleoside triphosphate pyrophosphorylase (ctp) (NTPP4), EC 3.6.1.8
   CTP + H2O -> CMP + H+ + Diphosphate  (cytosol)
   Genes: WP_041496426.1

36. Ribonucleoside triphosphate reductase  CTP (RNTR3), EC 1.17.4.2
   CTP + Reduced thioredoxin -> DCTP + H2O + Oxidized thioredoxin  (cytosol)
   Genes: WP_084217677.1

37. Nucleoside-diphosphate kinase (ATP:dCDP) (NDPK7), EC 2.7.4.6
   ATP + DCDP <-> ADP + DCTP  (cytosol)
   Genes: WP_041496745.1

38. Nucleoside triphosphate pyrophosphorylase (dctp) (NTPP3), EC 3.6.1.65
   DCTP + H2O -> DCMP + H+ + Diphosphate  (cytosol)
   Genes: WP_041496426.1

39. Cytidylate kinase (dCMP) (CYTK2), EC 2.7.4.25
   ATP + DCMP <-> ADP + DCDP  (cytosol)
   Genes: WP_041497095.1

40. 5'-nucleotidase (dCMP) (NTD3), EC 3.1.3.89
   DCMP + H2O -> Deoxycytidine + Phosphate  (cytosol)
   Genes: WP_041496043.1 or WP_041496401.1

41. Deoxycytidine deaminase (DCYTD), EC 3.5.4.5
   Deoxycytidine + H+ + H2O -> Deoxyuridine + Ammonium  (cytosol)
   Genes: WP_041496061.1

42. Deoxyuridine kinase (ATP:Deoxyuridine) (DURIK1), EC 2.7.1.21
   ATP + Deoxyuridine -> ADP + DUMP + H+  (cytosol)
   Genes: WP_041497440.1

43. 5'-nucleotidase (dUMP) (NTD1), EC 3.1.3.89
   DUMP + H2O -> Deoxyuridine + Phosphate  (cytosol)
   Genes: WP_041494998.1 or WP_041496043.1 or WP_041496401.1

44. Thymidylate synthase (TMDS), EC 2.1.1.45
   DUMP + 5,10-Methylenetetrahydrofolate -> 7,8-Dihydrofolate + DTMP  (cytosol)
   Genes: WP_041495214.1

45. DTMP kinase (DTMPK), EC 2.7.4.9
   ATP + DTMP <-> ADP + DTDP  (cytosol)

46. Nucleoside-diphosphate kinase (ATP:dTDP) (NDPK4), EC 2.7.4.6
   ATP + DTDP <-> ADP + DTTP  (cytosol)
   Genes: WP_041496745.1

47. Nucleoside triphosphate pyrophosphorylase (dttp) (NTPP7), EC 3.6.1.19
   DTTP + H2O -> DTMP + H+ + Diphosphate  (cytosol)
   Genes: WP_041496426.1

48. 5'-nucleotidase (dTMP) (NTD5), EC 3.1.3.89
   DTMP + H2O -> Phosphate + Thymidine  (cytosol)
   Genes: WP_041494998.1 or WP_041496043.1 or WP_041496401.1

49. Thymidine kinase (ATP:thymidine) (TMDK1), EC 2.7.1.21
   ATP + Thymidine -> ADP + DTMP + H+  (cytosol)
   Genes: WP_041497440.1

50. Uridylate kinase (dUMP) (URIDK2r), EC 2.7.4.9
   ATP + DUMP <-> ADP + DUDP  (cytosol)
   Genes: WP_041497095.1

51. Nucleoside-diphosphate kinase (ATP:dUDP) (NDPK6), EC 2.7.4.6
   ATP + DUDP <-> ADP + DUTP  (cytosol)
   Genes: WP_041496745.1

52. DUTP diphosphatase (DUTPDP), EC 3.6.1.23
   DUTP + H2O -> DUMP + H+ + Diphosphate  (cytosol)
   Genes: WP_041495460.1

53. Ribonucleoside-diphosphate reductase (CDP) (RNDR3), EC 1.17.4.1
   CDP + Reduced thioredoxin -> DCDP + H2O + Oxidized thioredoxin  (cytosol)
   Genes: WP_041495160.1 or WP_041497380.1

54. Diguanylate cyclase (DGUNC)
   2 GTP -> 2 Diphosphate + Cyclic diguanosine monophosphate  (cytosol)
   Genes: WP_041494783.1 or WP_041495004.1 or WP_041496414.1 or WP_041496692.1

55. GTP amine hydrolysis (spontaneous) (GTPHs)
   GTP + H+ + H2O -> Ammonium + XTP  (cytosol)
   Genes: none (spontaneous)

56. Nucleoside triphosphate pyrophosphorylase (xtp) (NTPP11), EC 3.6.1.66
   H2O + XTP -> H+ + Diphosphate + Xanthosine 5'-phosphate  (cytosol)
   Genes: WP_041497198.1

57. 5'-nucleotidase (XMP) (NTD10), EC 3.1.3.5
   H2O + Xanthosine 5'-phosphate -> Phosphate + Xanthosine  (cytosol)
   Genes: WP_041496043.1 or WP_041496401.1 or WP_052476869.1

58. Linear diguanylate phosphodiesterase (LDGUNPD)
   H2O + 5-Phosphoguanylyl(3->5)guanosine -> 2 GMP + H+  (cytosol)

59. Malonic semialdehyde reductase (MSAR), EC 1.1.1.298
   H+ + Malonate semialdehyde + NADPH -> 3-Hydroxypropanoate + NADP+  (cytosol)
   Genes: WP_041497469.1

60. Nucleoside-diphosphate kinase (ATP:GDP) (NDPK1), EC 2.7.4.6
   ATP + GDP <-> ADP + GTP  (cytosol)
   Genes: WP_041496745.1

61. Nucleoside-diphosphate kinase (ATP:UDP) (NDPK2), EC 2.7.4.6
   ATP + UDP <-> ADP + UTP  (cytosol)
   Genes: WP_041496745.1

62. Nucleoside triphosphate pyrophosphorylase (utp) (NTPP8), EC 3.6.1.8
   H2O + UTP -> H+ + Diphosphate + UMP  (cytosol)
   Genes: WP_041496426.1

63. Ribonucleoside triphosphate reductase  UTP (RNTR4), EC 1.17.4.2
   Reduced thioredoxin + UTP -> DUTP + H2O + Oxidized thioredoxin  (cytosol)
   Genes: WP_084217677.1

64. Nicotinate-nucleotide adenylyltransferase (NNATr), EC 2.7.7.18
   ATP + H+ + Nicotinate D-ribonucleotide <-> Deamino-NAD+ + Diphosphate  (cytosol)
   Genes: WP_052476670.1

65. 5'-nucleotidase (CMP) (NTD4), EC 3.1.3.91
   CMP + H2O -> Cytidine + Phosphate  (cytosol)
   Genes: WP_041496043.1 or WP_041496401.1 or WP_052476869.1

66. Cytidine deaminase (CYTD), EC 3.5.4.5
   Cytidine + H+ + H2O -> Ammonium + Uridine  (cytosol)
   Genes: WP_041496061.1

67. ATP:cytidine 5'-phosphotransferase (CYTDK1), EC 2.7.1.48
   ATP + Cytidine -> ADP + CMP + H+  (cytosol)
   Genes: WP_041496983.1

68. Cytidine kinase (GTP) (CYTDK2), EC 2.7.1.48
   Cytidine + GTP -> CMP + GDP + H+  (cytosol)
   Genes: WP_041496983.1

69. 5'-nucleotidase (AMP) (NTD7), EC 3.1.3.5
   AMP + H2O -> Adenosine + Phosphate  (cytosol)
   Genes: WP_041496043.1 or WP_041496401.1 or WP_052476869.1

70. Adenosine kinase (ADNK1), EC 2.7.1.74
   Adenosine + ATP -> ADP + AMP + H+  (cytosol)
   Genes: WP_041495226.1 or WP_041495314.1 or WP_084217636.1

71. Nucleoside-triphosphatase (GTP) (NTP3), EC 3.6.5.6
   GTP + H2O -> GDP + H+ + Phosphate  (cytosol)
   Genes: WP_041495113.1

72. Nucleoside triphosphate pyrophosphorylase (gtp) (NTPP2), EC 3.6.1.8
   GTP + H2O -> GMP + H+ + Diphosphate  (cytosol)
   Genes: WP_041496426.1

73. Nucleoside triphosphate pyrophosphorylase (atp) (NTPP6), EC 3.6.1.8
   ATP + H2O -> AMP + H+ + Diphosphate  (cytosol)
   Genes: WP_041496426.1

74. Pyruvate kinase(2) (PYK2), EC 2.7.1.40
   H+ + Phosphoenolpyruvate + UDP -> Pyruvate + UTP  (cytosol)
   Genes: WP_041495310.1

75. Pyruvate kinase(3) (PYK3), EC 2.7.1.40
   GDP + H+ + Phosphoenolpyruvate -> GTP + Pyruvate  (cytosol)
   Genes: WP_041495310.1

76. Ribonucleoside-diphosphate reductase (ADP) (RNDR1), EC 1.17.4.1
   ADP + Reduced thioredoxin -> DADP + H2O + Oxidized thioredoxin  (cytosol)
   Genes: WP_041495160.1 or WP_041497380.1

77. Deoxyadenylate kinase (DADK), EC 2.7.4.3
   ATP + DAMP <-> ADP + DADP  (cytosol)
   Genes: WP_041496166.1 or WP_084217636.1

78. Nucleoside-diphosphate kinase (ATP:dADP) (NDPK8), EC 2.7.4.6
   ATP + DADP <-> ADP + DATP  (cytosol)
   Genes: WP_041496745.1

79. DATP amine hydrolysis (spontaneous) (DATPHs)
   DATP + H+ + H2O -> DITP + Ammonium  (cytosol)
   Genes: none (spontaneous)

80. Nucleoside triphosphate pyrophosphorylase (ditp) (NTPP10), EC 3.6.1.66
   DITP + H2O -> DIMP + H+ + Diphosphate  (cytosol)
   Genes: WP_041496426.1 or WP_041497198.1

81. 5'-nucleotidase (dIMP) (NTD12)
   DIMP + H2O -> Deoxyinosine + Phosphate  (cytosol)

82. Nucleoside triphosphate pyrophosphorylase (datp) (NTPP5), EC 3.6.1.19
   DATP + H2O -> DAMP + H+ + Diphosphate  (cytosol)
   Genes: WP_041496426.1

83. 5'-nucleotidase (dAMP) (NTD6), EC 3.1.3.89
   DAMP + H2O -> Deoxyadenosine + Phosphate  (cytosol)
   Genes: WP_041496043.1 or WP_041496401.1

84. Ribonucleoside-diphosphate reductase (GDP) (RNDR2), EC 1.17.4.1
   GDP + Reduced thioredoxin -> DGDP + H2O + Oxidized thioredoxin  (cytosol)
   Genes: WP_041495160.1 or WP_041497380.1

85. Deoxyguanylate kinase (dGMP:ATP) (DGK1), EC 2.7.4.8
   ATP + DGMP <-> ADP + DGDP  (cytosol)
   Genes: WP_041495332.1

86. Nucleoside-diphosphate kinase (ATP:dGDP) (NDPK5), EC 2.7.4.6
   ATP + DGDP <-> ADP + DGTP  (cytosol)
   Genes: WP_041496745.1

87. Nucleoside triphosphate pyrophosphorylase (dgtp) (NTPP1), EC 3.6.1.19
   DGTP + H2O -> DGMP + H+ + Diphosphate  (cytosol)
   Genes: WP_041496426.1

88. 5'-nucleotidase (dGMP) (NTD8), EC 3.1.3.89
   DGMP + H2O -> Deoxyguanosine + Phosphate  (cytosol)
   Genes: WP_041496043.1 or WP_041496401.1

89. Nucleoside triphosphate tripolyhydrolase (NTPTP1), EC 3.1.5.1
   DGTP + H2O -> Deoxyguanosine + Inorganic triphosphate  (cytosol)
   Genes: WP_041495755.1

90. Ribonucleoside-diphosphate reductase (UDP) (RNDR4), EC 1.17.4.1
   Reduced thioredoxin + UDP -> DUDP + H2O + Oxidized thioredoxin  (cytosol)
   Genes: WP_041495160.1 or WP_041497380.1

91. Ribonucleoside triphosphate reductase  ATP (RNTR1), EC 1.17.4.2
   ATP + Reduced thioredoxin -> DATP + H2O + Oxidized thioredoxin  (cytosol)
   Genes: WP_084217677.1

92. Ribonucleoside triphosphate reductase  GTP (RNTR2), EC 1.17.4.2
   GTP + Reduced thioredoxin -> DGTP + H2O + Oxidized thioredoxin  (cytosol)
   Genes: WP_084217677.1